Energy Metabolism in Hymenobacter roseosalivarius DSM 11622
Subsystem of EMBL GEMs Hymenobacter roseosalivarius DSM 11622, a genome-scale metabolic model of Hymenobacter roseosalivarius DSM 11622. It holds 3 reactions and 1 gene.
The model file names no subsystems; reactions are grouped by the subsystem or pathway that their identifiers have in BiGG, VMH, KEGG or MetaCyc, so a group may be only a fragment of its pathway.

1. Quinon:iron(III) oxidoreductase (FERIRDe)
   2 Fe3+ [extracellular space] + Ubiquinol [cytosol] => 2 Fe2+ [extracellular space] + 2 H+ [extracellular space] + Ubiquinone [cytosol]

2. Ferredoxin NADPH linked hydrogenase (HYDFDN2r)
   2 H2 + NADP+ + Ferredoxin (oxidized form 4:2) <=> 3 H+ + NADPH + Ferredoxin (reduced form 4:2)  (cytosol)

3. NADH dehydrogenase (NADHDH)
   3 H+ [cytosol] + NADH [cytosol] + Ubiquinone [cytosol] => NAD+ [cytosol] + 2 H+ [extracellular space] + Ubiquinol [cytosol]
   Genes: WP_084444139.1